# Vesicle trafficking > exocytic trafficking > Exocyst complex > component SEC3

Organism: Triticum turgidum
Source: MapMan bin assignment (PLAZA 5.0)

Genes assigned to this bin (4):
TRITD4Av1G175570, TRITD4Av1G180700, TRITD4Bv1G024190, TRITD4Bv1G028210

Identifier: 22.5.1.2
Parent bin: Vesicle trafficking > exocytic trafficking > Exocyst complex
